Tricarboxylic acid cycle in Longibaculum muris

Class: Carbohydrate metabolism. Proteins placed by automatic annotation (unreviewed entries).

Other members. Genes: EDD60_1161 (A0A4R3YTX2), EDD60_10565 (A0A4R3Z9J0)
